Target: Syt12
Organism: Rattus norvegicus (translated from human by orthology)
Identifier: P97610
Protein name: Synaptotagmin-12

Regulation collected from pathway and interaction resources:
- E2f4 regulates transcription of Syt12 [HTRIdb; PMID 17531812]
- Esr1 regulates transcription of Syt12 [HTRIdb, PAZAR, ReMap, DoRothEA confidence B; PMID 18414489]
- Phosphorylation at Ser97 by Prkaca [PhosphoSite]